Organism: Allium sativum
Source: MapMan bin assignment (PLAZA 5.0)

Genes assigned to this bin (1):
- Asa6G02749

MapMan bin: Cytoskeleton organisation > plastid movement > actin filament reorganisation factor (JAC1)
Identifier: 20.5.6
Parent bin: Cytoskeleton organisation > plastid movement
